Pathway: Sulfur relay system - Staphylococcus agnetis
KEGG pathway sagq04122
Organism: Staphylococcus agnetis (Prokaryotes > Bacteria > Bacilli > Staphylococcus)
Derived from the reference map by orthology, which does not show that the pathway is active here.
Class: Genetic Information Processing > Folding, sorting and degradation

Interactions and regulation (reference wiring, genes placed by orthology):
* Key: -> activation, -| inhibition, => induced expression, =| repressed expression, --- binding, -+- dissociation, ..> indirect effect, -/- lost interaction, ... state change.
* moaD --- EP23_07060 [moeB]
* moaD -> EP23_07035 [MOCS2B]
* EP23_03955 [iscS]/EP23_04360 [iscS] -> EP23_07060 [moeB]
* EP23_03955 [iscS]/EP23_04360 [iscS] -> thiI
* thiI --- EP23_11785 [thiF]
* thiS -> EP23_11785 [thiF]

Genes:
* mnmA (EP23_03950): tRNA 2-thiouridine(34) synthase MnmA [K00566; EC 2.8.1.13]
* EP23_11785: dinucleotide-utilizing protein [K03148; EC 2.7.7.73]
* thiI (EP23_04355): tRNA 4-thiouridine(8) synthase ThiI [K03151; EC 2.8.1.4]
* thiS (EP23_11775): sulfur carrier protein [K03154]
* EP23_07035: molybdenum cofactor biosynthesis protein MoaE [K03635; EC 2.8.1.12]
* moaD (EP23_07030): sulfur-carrier protein [K03636]
* moaC (EP23_07050): cyclic pyranopterin monophosphate synthase MoaC [K03637; EC 4.6.1.17]
* EP23_07055: molybdenum cofactor biosynthesis protein MoaB [K03638; EC 2.7.7.75]
* moaA (EP23_07020): GTP 3',8-cyclase MoaA [K03639; EC 4.1.99.22]
* EP23_03955: cysteine desulfurase [K04487; EC 2.8.1.7]
* EP23_04360: cysteine desulfurase [K04487; EC 2.8.1.7]
* EP23_07060: molybdopterin biosynthesis protein MoeB [K21029; EC 2.7.7.80]
